Organism: Marinomonas fungiae. Proteins placed by automatic annotation (unreviewed entries).

Sub-pathway: KDO(2)-lipid A from CMP-3-deoxy-D-manno-octulosonate and lipid IV(A)
Step 3 of 4: Kdo2-lipid IVA acyltransferase (EC 2.3.1.241). Genes: lpxL (Ga0061065_106116, A0A0K6ILU7)
  an alpha-Kdo-(2->4)-alpha-Kdo-(2->6)-lipid IVA + a fatty acyl-[ACP] = an alpha-Kdo-(2->4)-alpha-Kdo-(2->6)-(acyl)-lipid IVA + holo-[ACP] [RHEA:69396]

Not placed at a step:
Other members. Genes: acpP (Ga0061065_10513, A0A0K6ILE3)

Pathway: KDO(2)-lipid A biosynthesis (glycolipid biosynthesis) in Marinomonas fungiae.
